Pathway: Integrated stress response (ISR) signaling pathway - Emiliania huxleyi
KEGG pathway ehx04156
Organism: Emiliania huxleyi (Eukaryotes > Protists > other Eukaryota > Haptophyta)
The steps and any description are KEGG's general ones. This genome's genes are matched to them by orthology.
Class: Cellular Processes > Cell growth and death

## Genes
- EMIHUDRAFT_214671: heat shock protein Hsp70 [K09490; EC 5.6.1.10]
- EMIHUDRAFT_421892: hypothetical protein [K09490; EC 5.6.1.10]
- EMIHUDRAFT_423268: hypothetical protein [K09490; EC 5.6.1.10]
- EMIHUDRAFT_442092: hypothetical protein [K09490; EC 5.6.1.10]
- EMIHUDRAFT_66708: heat shock protein Hsp70, ER [K09490; EC 5.6.1.10]
- EMIHUDRAFT_118718: hypothetical protein [K08341]
- EMIHUDRAFT_216066: hypothetical protein [K08341]
- EMIHUDRAFT_416679: hypothetical protein [K08341]
- EMIHUDRAFT_439957: hypothetical protein [K08341]
- EMIHUDRAFT_362359: hypothetical protein [K04079]
- EMIHUDRAFT_415924: heat shock protein 90 [K04079]
- EMIHUDRAFT_437342: hypothetical protein [K04079]
- EMIHUDRAFT_439906: hypothetical protein [K04079]
- EMIHUDRAFT_443778: hypothetical protein [K04079]
- EMIHUDRAFT_227004: hypothetical protein [K03237]
- EMIHUDRAFT_366908: hypothetical protein [K03237]
- EMIHUDRAFT_355533: hypothetical protein [K03238]
- EMIHUDRAFT_62317: hypothetical protein [K03242]
- EMIHUDRAFT_204651: hypothetical protein [K03239]
- EMIHUDRAFT_68766: hypothetical protein [K03239]
- EMIHUDRAFT_431349: hypothetical protein [K03754]
- EMIHUDRAFT_97762: hypothetical protein [K03241]
- EMIHUDRAFT_100973: hypothetical protein [K03680]
- EMIHUDRAFT_459808: hypothetical protein [K03240]
- EMIHUDRAFT_351312: hypothetical protein [K06269; EC 3.1.3.16]
- EMIHUDRAFT_358030: hypothetical protein [K06269; EC 3.1.3.16]
- EMIHUDRAFT_418014: hypothetical protein [K06269; EC 3.1.3.16]
- EMIHUDRAFT_44130: hypothetical protein [K06269; EC 3.1.3.16]
- EMIHUDRAFT_55040: hypothetical protein [K06269; EC 3.1.3.16]
- EMIHUDRAFT_61797: hypothetical protein [K06269; EC 3.1.3.16]
- EMIHUDRAFT_449003: chaperone DnaK [K04043]
- EMIHUDRAFT_314748: heat shock protein 60 [K04077; EC 5.6.1.7]
- EMIHUDRAFT_419556: heat shock protein 60 [K04077; EC 5.6.1.7]
- EMIHUDRAFT_459873: heat shock protein 60 [K04077; EC 5.6.1.7]
- TOR1 (EMIHUDRAFT_99823): putative target of rapamycin protein [K07203; EC 2.7.11.1]
- EMIHUDRAFT_68302: hypothetical protein [K08266]
- EMIHUDRAFT_462858: hypothetical protein [K11137]
- EMIHUDRAFT_47921: hypothetical protein [K07232; EC 4.3.2.7]
- EMIHUDRAFT_57918: hypothetical protein [K07232; EC 4.3.2.7]
